Organism: Oryza barthii
Source: PlantRegMap (part 1 of 7)
Method: promoter scan with the factor's binding motif, no further support

Genes with the motif in their promoter (13672):
badh1, C20ox2, COQ5, COQ6, EIF6, EPlOBAG00000000004, EPlOBAG00000000015, EPlOBAG00000000029, EPlOBAG00000000032, EPlOBAG00000000047, EPlOBAG00000000051, EPlOBAG00000000053, EPlOBAG00000000070, EPlOBAG00000000076, EPlOBAG00000000077, EPlOBAG00000000078, EPlOBAG00000000086, EPlOBAG00000000088, EPlOBAG00000000093, EPlOBAG00000000095, EPlOBAG00000000097, EPlOBAG00000000119, EPlOBAG00000000139, EPlOBAG00000000169, EPlOBAG00000000173,
EPlOBAG00000000205, EPlOBAG00000000206, EPlOBAG00000000226, EPlOBAG00000000227, EPlOBAG00000000228, EPlOBAG00000000230, EPlOBAG00000000231, EPlOBAG00000000232, EPlOBAG00000000233, EPlOBAG00000000235, EPlOBAG00000000238, EPlOBAG00000000239, EPlOBAG00000000240, EPlOBAG00000000243, EPlOBAG00000000244, EPlOBAG00000000245, EPlOBAG00000000246, EPlOBAG00000000251, EPlOBAG00000000253, EPlOBAG00000000263, EPlOBAG00000000285, EPlOBAG00000000306, EPlOBAG00000000321, EPlOBAG00000000342, EPlOBAG00000000345,
EPlOBAG00000000348, EPlOBAG00000000359, EPlOBAG00000000363, EPlOBAG00000000365, EPlOBAG00000000371, EPlOBAG00000000380, EPlOBAG00000000395, EPlOBAG00000000404, EPlOBAG00000000406, EPlOBAG00000000409, EPlOBAG00000000412, EPlOBAG00000000415, EPlOBAG00000000419, EPlOBAG00000000421, EPlOBAG00000000427, EPlOBAG00000000430, EPlOBAG00000000432, EPlOBAG00000000433, EPlOBAG00000000438, EPlOBAG00000000439, EPlOBAG00000000441, EPlOBAG00000000445, EPlOBAG00000000448, EPlOBAG00000000455, EPlOBAG00000000465,
EPlOBAG00000000470, EPlOBAG00000000473, EPlOBAG00000000483, EPlOBAG00000000492, EPlOBAG00000000494, EPlOBAG00000000495, EPlOBAG00000000504, EPlOBAG00000000507, EPlOBAG00000000526, EPlOBAG00000000568, EPlOBAG00000000582, EPlOBAG00000000593, EPlOBAG00000000595, EPlOBAG00000000604, EPlOBAG00000000612, EPlOBAG00000000613, EPlOBAG00000000615, EPlOBAG00000000624, EPlOBAG00000000653, EPlOBAG00000000673, EPlOBAG00000000679, EPlOBAG00000000691, EPlOBAG00000000710, EPlOBAG00000000712, EPlOBAG00000000756,
EPlOBAG00000000808, EPlOBAG00000000815, EPlOBAG00000000817, EPlOBAG00000000835, EPlOBAG00000000861, EPlOBAG00000001045, EPlOBAG00000001050, EPlOBAG00000001079, EPlOBAG00000001089, EPlOBAG00000001109, EPlOBAG00000001115, EPlOBAG00000001152, EPlOBAG00000001235, EPlOBAG00000001287, EPlOBAG00000001295, EPlOBAG00000001299, EPlOBAG00000001311, EPlOBAG00000001333, EPlOBAG00000001376, EPlOBAG00000001379, EPlOBAG00000001384, EPlOBAG00000001390, EPlOBAG00000001410, EPlOBAG00000001416, EPlOBAG00000001435,
EPlOBAG00000001438, EPlOBAG00000001440, EPlOBAG00000001490, EPlOBAG00000001503, EPlOBAG00000001547, EPlOBAG00000001558, EPlOBAG00000001580, EPlOBAG00000001636, EPlOBAG00000001680, EPlOBAG00000001691, EPlOBAG00000001735, EPlOBAG00000001864, EPlOBAG00000001872, EPlOBAG00000001889, EPlOBAG00000001892, EPlOBAG00000001897, EPlOBAG00000001913, EPlOBAG00000001946, EPlOBAG00000001949, EPlOBAG00000001950, EPlOBAG00000001953, EPlOBAG00000001957, EPlOBAG00000001958, EPlOBAG00000001989, EPlOBAG00000002062,
EPlOBAG00000002087, EPlOBAG00000002090, EPlOBAG00000002092, EPlOBAG00000002113, EPlOBAG00000002147, EPlOBAG00000002152, EPlOBAG00000002171, EPlOBAG00000002178, EPlOBAG00000002189, EPlOBAG00000002194, EPlOBAG00000002198, EPlOBAG00000002199, EPlOBAG00000002210, EPlOBAG00000002235, EPlOBAG00000002256, EPlOBAG00000002260, EPlOBAG00000002265, EPlOBAG00000002298, EPlOBAG00000002306, EPlOBAG00000002312, EPlOBAG00000002322, EPlOBAG00000002325, EPlOBAG00000002333, EPlOBAG00000002358, EPlOBAG00000002367,
EPlOBAG00000002386, EPlOBAG00000002407, EPlOBAG00000002413, EPlOBAG00000002420, EPlOBAG00000002429, EPlOBAG00000002437, EPlOBAG00000002443, EPlOBAG00000002455, EPlOBAG00000002470, EPlOBAG00000002488, EPlOBAG00000002506, EPlOBAG00000002539, EPlOBAG00000002547, EPlOBAG00000002549, EPlOBAG00000002556, EPlOBAG00000002568, EPlOBAG00000002574, EPlOBAG00000002581, EPlOBAG00000002605, EPlOBAG00000002621, EPlOBAG00000002633, EPlOBAG00000002648, EPlOBAG00000002653, EPlOBAG00000002684, EPlOBAG00000002709,
EPlOBAG00000002740, EPlOBAG00000002743, EPlOBAG00000002764, EPlOBAG00000002784, EPlOBAG00000002802, EPlOBAG00000002805, EPlOBAG00000002811, EPlOBAG00000002812, GCP1, LIP1P, LSM4, LSM5, LSM8, MCM7, MED10, MED11, MED18, MED20, MED4, MED6, MENG, MLO, MOCS3, NBP35, OBART01G00020,
OBART01G00030, OBART01G00070, OBART01G00110, OBART01G00150, OBART01G00160, OBART01G00220, OBART01G00230, OBART01G00250, OBART01G00310, OBART01G00320, OBART01G00370, OBART01G00380, OBART01G00430, OBART01G00460, OBART01G00470, OBART01G00510, OBART01G00520, OBART01G00530, OBART01G00570, OBART01G00610, OBART01G00640, OBART01G00670, OBART01G00730, OBART01G00770, OBART01G00830,
OBART01G00880, OBART01G00890, OBART01G00940, OBART01G00950, OBART01G00970, OBART01G00980, OBART01G01070, OBART01G01160, OBART01G01180, OBART01G01190, OBART01G01230, OBART01G01240, OBART01G01260, OBART01G01280, OBART01G01290, OBART01G01310, OBART01G01340, OBART01G01350, OBART01G01370, OBART01G01390, OBART01G01400, OBART01G01430, OBART01G01460, OBART01G01470, OBART01G01480,
OBART01G01530, OBART01G01550, OBART01G01580, OBART01G01600, OBART01G01610, OBART01G01650, OBART01G01660, OBART01G01690, OBART01G01710, OBART01G01760, OBART01G01770, OBART01G01790, OBART01G01800, OBART01G01810, OBART01G01820, OBART01G01860, OBART01G01950, OBART01G01960, OBART01G01970, OBART01G02000, OBART01G02010, OBART01G02020, OBART01G02030, OBART01G02140, OBART01G02160,
OBART01G02170, OBART01G02230, OBART01G02290, OBART01G02310, OBART01G02370, OBART01G02400, OBART01G02440, OBART01G02460, OBART01G02500, OBART01G02540, OBART01G02550, OBART01G02580, OBART01G02590, OBART01G02610, OBART01G02620, OBART01G02630, OBART01G02640, OBART01G02650, OBART01G02680, OBART01G02690, OBART01G02760, OBART01G02780, OBART01G02790, OBART01G02800, OBART01G02810,
OBART01G02840, OBART01G02890, OBART01G02930, OBART01G02940, OBART01G02970, OBART01G02990, OBART01G03000, OBART01G03060, OBART01G03070, OBART01G03080, OBART01G03090, OBART01G03100, OBART01G03150, OBART01G03170, OBART01G03330, OBART01G03350, OBART01G03400, OBART01G03430, OBART01G03440, OBART01G03460, OBART01G03510, OBART01G03520, OBART01G03560, OBART01G03580, OBART01G03640,
OBART01G03650, OBART01G03670, OBART01G03690, OBART01G03710, OBART01G03720, OBART01G03730, OBART01G03740, OBART01G03760, OBART01G03770, OBART01G03780, OBART01G03790, OBART01G03810, OBART01G03820, OBART01G03840, OBART01G03870, OBART01G03880, OBART01G03940, OBART01G03960, OBART01G03970, OBART01G04010, OBART01G04040, OBART01G04100, OBART01G04110, OBART01G04130, OBART01G04140,
OBART01G04150, OBART01G04160, OBART01G04170, OBART01G04200, OBART01G04210, OBART01G04290, OBART01G04350, OBART01G04400, OBART01G04410, OBART01G04440, OBART01G04470, OBART01G04480, OBART01G04490, OBART01G04500, OBART01G04510, OBART01G04540, OBART01G04580, OBART01G04590, OBART01G04610, OBART01G04620, OBART01G04630, OBART01G04680, OBART01G04690, OBART01G04720, OBART01G04750,
OBART01G04760, OBART01G04780, OBART01G04790, OBART01G04800, OBART01G04810, OBART01G04860, OBART01G04870, OBART01G04900, OBART01G04920, OBART01G04960, OBART01G04970, OBART01G05000, OBART01G05040, OBART01G05070, OBART01G05080, OBART01G05100, OBART01G05140, OBART01G05160, OBART01G05190, OBART01G05200, OBART01G05210, OBART01G05220, OBART01G05230, OBART01G05250, OBART01G05270,
OBART01G05280, OBART01G05290, OBART01G05300, OBART01G05340, OBART01G05350, OBART01G05370, OBART01G05430, OBART01G05460, OBART01G05470, OBART01G05490, OBART01G05510, OBART01G05520, OBART01G05530, OBART01G05540, OBART01G05550, OBART01G05580, OBART01G05590, OBART01G05620, OBART01G05670, OBART01G05690, OBART01G05700, OBART01G05710, OBART01G05730, OBART01G05740, OBART01G05750,
OBART01G05780, OBART01G05810, OBART01G05820, OBART01G05830, OBART01G05890, OBART01G05910, OBART01G05920, OBART01G05940, OBART01G05970, OBART01G05980, OBART01G06000, OBART01G06010, OBART01G06040, OBART01G06060, OBART01G06080, OBART01G06090, OBART01G06100, OBART01G06120, OBART01G06140, OBART01G06190, OBART01G06200, OBART01G06220, OBART01G06230, OBART01G06260, OBART01G06270,
OBART01G06280, OBART01G06300, OBART01G06330, OBART01G06350, OBART01G06370, OBART01G06380, OBART01G06390, OBART01G06400, OBART01G06410, OBART01G06420, OBART01G06460, OBART01G06490, OBART01G06500, OBART01G06510, OBART01G06540, OBART01G06580, OBART01G06600, OBART01G06610, OBART01G06630, OBART01G06640, OBART01G06690, OBART01G06700, OBART01G06720, OBART01G06730, OBART01G06770,
OBART01G06780, OBART01G06820, OBART01G06840, OBART01G06860, OBART01G06880, OBART01G06930, OBART01G06950, OBART01G06990, OBART01G07000, OBART01G07040, OBART01G07050, OBART01G07100, OBART01G07110, OBART01G07120, OBART01G07130, OBART01G07220, OBART01G07260, OBART01G07270, OBART01G07360, OBART01G07430, OBART01G07480, OBART01G07510, OBART01G07550, OBART01G07570, OBART01G07600,
OBART01G07610, OBART01G07660, OBART01G07690, OBART01G07760, OBART01G07770, OBART01G07780, OBART01G07790, OBART01G07800, OBART01G07810, OBART01G07820, OBART01G07840, OBART01G07850, OBART01G07870, OBART01G07900, OBART01G07910, OBART01G07940, OBART01G08020, OBART01G08050, OBART01G08070, OBART01G08110, OBART01G08120, OBART01G08130, OBART01G08140, OBART01G08150, OBART01G08160,
OBART01G08170, OBART01G08180, OBART01G08210, OBART01G08250, OBART01G08260, OBART01G08320, OBART01G08340, OBART01G08360, OBART01G08410, OBART01G08430, OBART01G08440, OBART01G08450, OBART01G08460, OBART01G08480, OBART01G08560, OBART01G08580, OBART01G08620, OBART01G08630, OBART01G08660, OBART01G08680, OBART01G08690, OBART01G08700, OBART01G08760, OBART01G08770, OBART01G08790,
OBART01G08800, OBART01G08820, OBART01G08830, OBART01G08840, OBART01G08850, OBART01G08870, OBART01G08880, OBART01G08890, OBART01G08900, OBART01G08930, OBART01G08950, OBART01G08960, OBART01G08980, OBART01G09000, OBART01G09010, OBART01G09020, OBART01G09030, OBART01G09040, OBART01G09050, OBART01G09060, OBART01G09120, OBART01G09130, OBART01G09140, OBART01G09160, OBART01G09170,
OBART01G09180, OBART01G09200, OBART01G09230, OBART01G09240, OBART01G09250, OBART01G09280, OBART01G09290, OBART01G09310, OBART01G09420, OBART01G09460, OBART01G09480, OBART01G09490, OBART01G09520, OBART01G09530, OBART01G09560, OBART01G09570, OBART01G09580, OBART01G09610, OBART01G09620, OBART01G09640, OBART01G09650, OBART01G09690, OBART01G09740, OBART01G09750, OBART01G09760,
OBART01G09780, OBART01G09790, OBART01G09850, OBART01G09870, OBART01G09890, OBART01G09910, OBART01G09920, OBART01G09930, OBART01G09990, OBART01G10000, OBART01G10010, OBART01G10020, OBART01G10030, OBART01G10040, OBART01G10070, OBART01G10100, OBART01G10110, OBART01G10150, OBART01G10180, OBART01G10190, OBART01G10200, OBART01G10260, OBART01G10270, OBART01G10280, OBART01G10290,
OBART01G10300, OBART01G10330, OBART01G10380, OBART01G10430, OBART01G10440, OBART01G10460, OBART01G10480, OBART01G10490, OBART01G10510, OBART01G10530, OBART01G10540, OBART01G10550, OBART01G10570, OBART01G10630, OBART01G10640, OBART01G10650, OBART01G10660, OBART01G10740, OBART01G10820, OBART01G10830, OBART01G10850, OBART01G10860, OBART01G10880, OBART01G10890, OBART01G10900,
OBART01G10910, OBART01G10930, OBART01G10950, OBART01G10960, OBART01G11000, OBART01G11030, OBART01G11060, OBART01G11070, OBART01G11080, OBART01G11090, OBART01G11110, OBART01G11130, OBART01G11140, OBART01G11150, OBART01G11160, OBART01G11190, OBART01G11260, OBART01G11280, OBART01G11330, OBART01G11340, OBART01G11370, OBART01G11380, OBART01G11440, OBART01G11460, OBART01G11470,
OBART01G11480, OBART01G11530, OBART01G11550, OBART01G11560, OBART01G11590, OBART01G11610, OBART01G11620, OBART01G11650, OBART01G11720, OBART01G11730, OBART01G11760, OBART01G11810, OBART01G11820, OBART01G11840, OBART01G11860, OBART01G11880, OBART01G11890, OBART01G11900, OBART01G11920, OBART01G11930, OBART01G11970, OBART01G12020, OBART01G12030, OBART01G12070, OBART01G12090,
OBART01G12100, OBART01G12130, OBART01G12140, OBART01G12160, OBART01G12180, OBART01G12190, OBART01G12200, OBART01G12250, OBART01G12270, OBART01G12290, OBART01G12300, OBART01G12360, OBART01G12380, OBART01G12390, OBART01G12410, OBART01G12450, OBART01G12490, OBART01G12500, OBART01G12510, OBART01G12600, OBART01G12670, OBART01G12710, OBART01G12720, OBART01G12730, OBART01G12770,
OBART01G12840, OBART01G12870, OBART01G12890, OBART01G12900, OBART01G12930, OBART01G13010, OBART01G13040, OBART01G13050, OBART01G13090, OBART01G13110, OBART01G13150, OBART01G13200, OBART01G13240, OBART01G13270, OBART01G13280, OBART01G13350, OBART01G13360, OBART01G13400, OBART01G13420, OBART01G13450, OBART01G13470, OBART01G13480, OBART01G13590, OBART01G13600, OBART01G13720,
OBART01G13730, OBART01G13750, OBART01G13760, OBART01G13800, OBART01G13810, OBART01G13820, OBART01G13840, OBART01G13850, OBART01G13870, OBART01G13890, OBART01G13900, OBART01G13910, OBART01G13920, OBART01G13930, OBART01G13950, OBART01G13990, OBART01G14010, OBART01G14120, OBART01G14160, OBART01G14170, OBART01G14180, OBART01G14190, OBART01G14210, OBART01G14250, OBART01G14280,
OBART01G14320, OBART01G14340, OBART01G14380, OBART01G14450, OBART01G14470, OBART01G14480, OBART01G14490, OBART01G14570, OBART01G14620, OBART01G14700, OBART01G14790, OBART01G14800, OBART01G14900, OBART01G14930, OBART01G14950, OBART01G15000, OBART01G15020, OBART01G15030, OBART01G15110, OBART01G15150, OBART01G15160, OBART01G15190, OBART01G15200, OBART01G15210, OBART01G15260,
OBART01G15300, OBART01G15320, OBART01G15340, OBART01G15360, OBART01G15380, OBART01G15420, OBART01G15430, OBART01G15450, OBART01G15480, OBART01G15490, OBART01G15500, OBART01G15550, OBART01G15560, OBART01G15580, OBART01G15740, OBART01G15760, OBART01G15840, OBART01G15890, OBART01G15940, OBART01G15960, OBART01G15970, OBART01G15980, OBART01G15990, OBART01G16000, OBART01G16010,
OBART01G16040, OBART01G16060, OBART01G16120, OBART01G16140, OBART01G16210, OBART01G16220, OBART01G16240, OBART01G16260, OBART01G16290, OBART01G16330, OBART01G16340, OBART01G16400, OBART01G16430, OBART01G16460, OBART01G16540, OBART01G16580, OBART01G16600, OBART01G16610, OBART01G16630, OBART01G16700, OBART01G16760, OBART01G16800, OBART01G16860, OBART01G16880, OBART01G16910,
OBART01G16940, OBART01G16980, OBART01G17000, OBART01G17040, OBART01G17080, OBART01G17110, OBART01G17130, OBART01G17170, OBART01G17180, OBART01G17210, OBART01G17220, OBART01G17230, OBART01G17240, OBART01G17250, OBART01G17340, OBART01G17370, OBART01G17450, OBART01G17460, OBART01G17520, OBART01G17550, OBART01G17580, OBART01G17610, OBART01G17710, OBART01G17810, OBART01G17830,
OBART01G17840, OBART01G17900, OBART01G17910, OBART01G17930, OBART01G17940, OBART01G17950, OBART01G18070, OBART01G18120, OBART01G18140, OBART01G18170, OBART01G18210, OBART01G18230, OBART01G18270, OBART01G18280, OBART01G18320, OBART01G18350, OBART01G18430, OBART01G18460, OBART01G18500, OBART01G18540, OBART01G18610, OBART01G18620, OBART01G18640, OBART01G18710, OBART01G18720,
OBART01G18750, OBART01G18770, OBART01G18780, OBART01G18790, OBART01G18820, OBART01G18830, OBART01G18900, OBART01G18910, OBART01G18920, OBART01G18940, OBART01G18960, OBART01G18980, OBART01G19000, OBART01G19030, OBART01G19040, OBART01G19070, OBART01G19080, OBART01G19090, OBART01G19100, OBART01G19130, OBART01G19140, OBART01G19170, OBART01G19220, OBART01G19230, OBART01G19250,
OBART01G19260, OBART01G19290, OBART01G19300, OBART01G19330, OBART01G19360, OBART01G19370, OBART01G19420, OBART01G19440, OBART01G19460, OBART01G19480, OBART01G19500, OBART01G19510, OBART01G19520, OBART01G19540, OBART01G19550, OBART01G19610, OBART01G19640, OBART01G19650, OBART01G19660, OBART01G19680, OBART01G19710, OBART01G19730, OBART01G19750, OBART01G19780, OBART01G19790,
OBART01G19810, OBART01G19830, OBART01G19870, OBART01G19880, OBART01G19910, OBART01G19960, OBART01G19980, OBART01G20010, OBART01G20080, OBART01G20090, OBART01G20120, OBART01G20140, OBART01G20160, OBART01G20170, OBART01G20230, OBART01G20260, OBART01G20280, OBART01G20290, OBART01G20330, OBART01G20390, OBART01G20480, OBART01G20520, OBART01G20570, OBART01G20590, OBART01G20620,
OBART01G20650, OBART01G20660, OBART01G20670, OBART01G20710, OBART01G20770, OBART01G20790, OBART01G20820, OBART01G20860, OBART01G20870, OBART01G20930, OBART01G20950, OBART01G20960, OBART01G21000, OBART01G21010, OBART01G21060, OBART01G21070, OBART01G21090, OBART01G21100, OBART01G21110, OBART01G21120, OBART01G21130, OBART01G21140, OBART01G21160, OBART01G21170, OBART01G21200,
OBART01G21230, OBART01G21240, OBART01G21300, OBART01G21310, OBART01G21330, OBART01G21370, OBART01G21400, OBART01G21430, OBART01G21440, OBART01G21470, OBART01G21540, OBART01G21570, OBART01G21620, OBART01G21640, OBART01G21660, OBART01G21700, OBART01G21710, OBART01G21760, OBART01G21820, OBART01G21830, OBART01G21900, OBART01G21910, OBART01G21920, OBART01G21940, OBART01G21970,
OBART01G21980, OBART01G21990, OBART01G22010, OBART01G22020, OBART01G22110, OBART01G22120, OBART01G22130, OBART01G22150, OBART01G22220, OBART01G22230, OBART01G22290, OBART01G22310, OBART01G22330, OBART01G22360, OBART01G22380, OBART01G22390, OBART01G22410, OBART01G22420, OBART01G22430, OBART01G22440, OBART01G22480, OBART01G22500, OBART01G22510, OBART01G22530, OBART01G22600,
OBART01G22610, OBART01G22620, OBART01G22630, OBART01G22660, OBART01G22670, OBART01G22700, OBART01G22710, OBART01G22720, OBART01G22730, OBART01G22770, OBART01G22780, OBART01G22790, OBART01G22810, OBART01G22830, OBART01G22840, OBART01G22860, OBART01G22920, OBART01G22960, OBART01G23000, OBART01G23010, OBART01G23020, OBART01G23050, OBART01G23060, OBART01G23110, OBART01G23130,
OBART01G23150, OBART01G23170, OBART01G23180, OBART01G23210, OBART01G23230, OBART01G23240, OBART01G23260, OBART01G23300, OBART01G23330, OBART01G23340, OBART01G23350, OBART01G23360, OBART01G23370, OBART01G23400, OBART01G23490, OBART01G23510, OBART01G23520, OBART01G23560, OBART01G23610, OBART01G23630, OBART01G23650, OBART01G23670, OBART01G23680, OBART01G23720, OBART01G23730,
OBART01G23760, OBART01G23770, OBART01G23790, OBART01G23800, OBART01G23810, OBART01G23860, OBART01G23890, OBART01G23940, OBART01G24000, OBART01G24020, OBART01G24080, OBART01G24090, OBART01G24100, OBART01G24130, OBART01G24150, OBART01G24160, OBART01G24210, OBART01G24280, OBART01G24310, OBART01G24340, OBART01G24350, OBART01G24380, OBART01G24390, OBART01G24510, OBART01G24530,
OBART01G24550, OBART01G24570, OBART01G24600, OBART01G24650, OBART01G24660, OBART01G24690, OBART01G24710, OBART01G24730, OBART01G24760, OBART01G24770, OBART01G24810, OBART01G24860, OBART01G24900, OBART01G24910, OBART01G24990, OBART01G25010, OBART01G25030, OBART01G25050, OBART01G25060, OBART01G25070, OBART01G25090, OBART01G25100, OBART01G25110, OBART01G25170, OBART01G25190,
OBART01G25200, OBART01G25250, OBART01G25270, OBART01G25290, OBART01G25330, OBART01G25380, OBART01G25400, OBART01G25410, OBART01G25420, OBART01G25430, OBART01G25460, OBART01G25470, OBART01G25490, OBART01G25510, OBART01G25550, OBART01G25620, OBART01G25650, OBART01G25700, OBART01G25710, OBART01G25720, OBART01G25760, OBART01G25770, OBART01G25780, OBART01G25800, OBART01G25850,
OBART01G25870, OBART01G25890, OBART01G25910, OBART01G25970, OBART01G26000, OBART01G26010, OBART01G26080, OBART01G26090, OBART01G26140, OBART01G26150, OBART01G26180, OBART01G26200, OBART01G26210, OBART01G26230, OBART01G26250, OBART01G26260, OBART01G26270, OBART01G26290, OBART01G26300, OBART01G26320, OBART01G26370, OBART01G26410, OBART01G26500, OBART01G26550, OBART01G26560,
OBART01G26580, OBART01G26590, OBART01G26600, OBART01G26620, OBART01G26670, OBART01G26690, OBART01G26740, OBART01G26820, OBART01G26840, OBART01G26860, OBART01G26950, OBART01G26990, OBART01G27050, OBART01G27070, OBART01G27080, OBART01G27170, OBART01G27200, OBART01G27280, OBART01G27300, OBART01G27340, OBART01G27360, OBART01G27390, OBART01G27400, OBART01G27430, OBART01G27450,
OBART01G27500, OBART01G27540, OBART01G27560, OBART01G27640, OBART01G27680, OBART01G27690, OBART01G27710, OBART01G27920, OBART01G27940, OBART01G27960, OBART01G27980, OBART01G28050, OBART01G28070, OBART01G28080, OBART01G28120, OBART01G28150, OBART01G28210, OBART01G28250, OBART01G28270, OBART01G28290, OBART01G28320, OBART01G28330, OBART01G28350, OBART01G28370, OBART01G28430,
OBART01G28450, OBART01G28460, OBART01G28470, OBART01G28610, OBART01G28670, OBART01G28700, OBART01G28750, OBART01G28780, OBART01G28860, OBART01G28950, OBART01G29020, OBART01G29030, OBART01G29060, OBART01G29090, OBART01G29110, OBART01G29150, OBART01G29190, OBART01G29200, OBART01G29230, OBART01G29240, OBART01G29250, OBART01G29260, OBART01G29270, OBART01G29290, OBART01G29300,
OBART01G29310, OBART01G29330, OBART01G29340, OBART01G29380, OBART01G29410, OBART01G29450, OBART01G29510, OBART01G29530, OBART01G29540, OBART01G29590, OBART01G29600, OBART01G29610, OBART01G29690, OBART01G29710, OBART01G29720, OBART01G29740, OBART01G29760, OBART01G29810, OBART01G29820, OBART01G29850, OBART01G29860, OBART01G29870, OBART01G29930, OBART01G29940, OBART01G29950,
OBART01G29970, OBART01G29990, OBART01G30010, OBART01G30050, OBART01G30140, OBART01G30220, OBART01G30240, OBART01G30260, OBART01G30270, OBART01G30360, OBART01G30400, OBART01G30420, OBART01G30430, OBART01G30490, OBART01G30500, OBART01G30610, OBART01G30650, OBART01G30660, OBART01G30680, OBART01G30700, OBART01G30710, OBART01G30780, OBART01G30850, OBART01G30870, OBART01G30890,
OBART01G30930, OBART01G30940, OBART01G30950, OBART01G30970, OBART01G30980, OBART01G30990, OBART01G31010, OBART01G31020, OBART01G31030, OBART01G31040, OBART01G31050, OBART01G31060, OBART01G31070, OBART01G31080, OBART01G31090, OBART01G31110, OBART01G31120, OBART01G31130, OBART01G31150, OBART01G31180, OBART01G31190, OBART01G31210, OBART01G31280, OBART01G31290, OBART01G31320,
OBART01G31330, OBART01G31340, OBART01G31390, OBART01G31530, OBART01G31540, OBART01G31550, OBART01G31590, OBART01G31610, OBART01G31660, OBART01G31670, OBART01G31680, OBART01G31760, OBART01G31780, OBART01G31870, OBART01G31880, OBART01G31890, OBART01G31900, OBART01G31910, OBART01G31930, OBART01G31990, OBART01G32000, OBART01G32020, OBART01G32040, OBART01G32060, OBART01G32070,
OBART01G32080, OBART01G32100, OBART01G32120, OBART01G32130, OBART01G32190, OBART01G32200, OBART01G32210, OBART01G32220, OBART01G32250, OBART01G32270, OBART01G32300, OBART01G32310, OBART01G32330, OBART01G32340, OBART01G32460, OBART01G32470, OBART01G32490, OBART01G32510, OBART01G32560, OBART01G32590, OBART01G32660, OBART01G32670, OBART01G32680, OBART01G32710, OBART01G32730,
OBART01G32770, OBART01G32820, OBART01G32830, OBART01G32840, OBART01G32890, OBART01G32900, OBART01G32960, OBART01G32970, OBART01G32980, OBART01G33000, OBART01G33060, OBART01G33100, OBART01G33150, OBART01G33160, OBART01G33190, OBART01G33210, OBART01G33250, OBART01G33270, OBART01G33290, OBART01G33320, OBART01G33330, OBART01G33380, OBART01G33400, OBART01G33410, OBART01G33430,
OBART01G33470, OBART01G33490, OBART01G33610, OBART01G33660, OBART01G33690, OBART01G33710, OBART01G33760, OBART01G33780, OBART01G33860, OBART01G33870, OBART01G33910, OBART01G33920, OBART01G33950, OBART01G33980, OBART01G34030, OBART01G34110, OBART01G34120, OBART01G34130, OBART01G34140, OBART01G34180, OBART01G34200, OBART01G34270, OBART01G34280, OBART01G34290, OBART01G34300,
OBART01G34310, OBART01G34340, OBART01G34380, OBART01G34390, OBART01G34420, OBART01G34430, OBART01G34470, OBART01G34500, OBART01G34510, OBART01G34530, OBART01G34540, OBART01G34550, OBART01G34560, OBART01G34570, OBART01G34590, OBART01G34620, OBART01G34640, OBART01G34680, OBART01G34710, OBART01G34760, OBART01G34770, OBART01G34800, OBART01G34840, OBART01G34950, OBART01G34960,
OBART01G34970, OBART01G34980, OBART01G34990, OBART01G35000, OBART01G35010, OBART01G35030, OBART01G35100, OBART01G35110, OBART01G35120, OBART01G35250, OBART01G35260, OBART01G35290, OBART01G35340, OBART01G35360, OBART01G35400, OBART01G35410, OBART01G35420, OBART01G35430, OBART01G35470, OBART01G35490, OBART01G35530, OBART01G35570, OBART01G35590, OBART01G35620, OBART01G35720,
OBART01G35770, OBART01G35830, OBART01G35840, OBART01G35870, OBART01G35880, OBART01G35930, OBART01G35950, OBART01G35960, OBART01G35980, OBART01G35990, OBART01G36010, OBART01G36020, OBART01G36080, OBART01G36120, OBART01G36150, OBART01G36160, OBART01G36280, OBART01G36290, OBART01G36300, OBART01G36310, OBART01G36340, OBART01G36360, OBART01G36390, OBART01G36410, OBART01G36440,
OBART01G36460, OBART01G36490, OBART01G36510, OBART01G36530, OBART01G36550, OBART01G36570, OBART01G36610, OBART01G36650, OBART01G36670, OBART01G36700, OBART01G36730, OBART01G36820, OBART01G36880, OBART01G36890, OBART01G36900, OBART01G36920, OBART01G36940, OBART01G36950, OBART01G36960, OBART01G36980, OBART01G37000, OBART01G37010, OBART01G37020, OBART01G37030, OBART01G37040,
OBART01G37060, OBART01G37080, OBART01G37130, OBART01G37140, OBART01G37150, OBART01G37160, OBART01G37190, OBART01G37200, OBART01G37230, OBART01G37240, OBART01G37250, OBART01G37270, OBART01G37300, OBART01G37380, OBART01G37390, OBART01G37430, OBART01G37450, OBART01G37500, OBART01G37510, OBART01G37520, OBART01G37640, OBART01G37700, OBART01G37730, OBART01G37840, OBART01G37900,
OBART01G37920, OBART01G37930, OBART01G37950, OBART01G37960, OBART01G38060, OBART01G38070, OBART01G38090, OBART01G38130, OBART01G38170, OBART01G38210, OBART01G38230, OBART01G38300, OBART01G38350, OBART01G38410, OBART01G38420, OBART01G38430, OBART01G38460, OBART01G38520, OBART01G38580, OBART01G38590, OBART01G38610, OBART01G38650, OBART01G38660, OBART01G38670, OBART01G38680,
OBART01G38740, OBART01G38750, OBART01G38760, OBART01G38820, OBART01G38860, OBART01G38870, OBART01G38900, OBART01G38910, OBART01G38920, OBART01G38930, OBART01G38960, OBART01G38980, OBART01G39000, OBART01G39010, OBART01G39020, OBART01G39070, OBART01G39120, OBART01G39140, OBART01G39160, OBART01G39230, OBART01G39270, OBART01G39300, OBART01G39310, OBART01G39330, OBART01G39340,
OBART01G39360, OBART01G39410, OBART01G39440, OBART01G39460, OBART01G39480, OBART01G39510, OBART01G39540, OBART01G39620, OBART01G39640, OBART01G39670, OBART01G39680, OBART01G39690, OBART01G39720, OBART01G39730, OBART01G39770, OBART01G39780, OBART01G39790, OBART01G39820, OBART01G39850, OBART01G39860, OBART01G39880, OBART01G39890, OBART01G39900, OBART01G39930, OBART01G39940,
OBART01G39960, OBART01G40030, OBART01G40140, OBART01G40230, OBART01G40270, OBART01G40310, OBART01G40340, OBART01G40360, OBART01G40370, OBART01G40390, OBART01G40400, OBART01G40440, OBART01G40520, OBART01G40530, OBART01G40560, OBART01G40570, OBART01G40580, OBART01G40650, OBART01G40660, OBART01G40670, OBART01G40680, OBART01G40700, OBART01G40710, OBART01G40730, OBART01G40740,
OBART01G40750, OBART01G40760, OBART01G40770, OBART01G40800, OBART01G40820, OBART01G40850, OBART01G40880, OBART01G40900, OBART01G40910, OBART01G40930, OBART01G40940, OBART01G40960, OBART01G41030, OBART01G41050, OBART01G41070, OBART01G41080, OBART01G41110, OBART01G41120, OBART01G41200, OBART01G41210, OBART01G41260, OBART01G41270, OBART01G41290, OBART01G41300, OBART01G41310,
OBART01G41370, OBART01G41400, OBART01G41410, OBART01G41430, OBART01G41440, OBART01G41450, OBART01G41460, OBART01G41510, OBART01G41530, OBART01G41660, OBART01G41670, OBART01G41680, OBART01G41710, OBART01G41740, OBART01G41760, OBART01G41770, OBART01G41780, OBART01G41800, OBART01G41830, OBART01G41880, OBART01G41890, OBART01G41900, OBART01G41910, OBART01G41920, OBART01G41960,
OBART01G41990, OBART01G42000, OBART01G42010, OBART01G42070, OBART01G42080, OBART01G42090, OBART01G42100, OBART01G42110, OBART01G42140, OBART01G42150, OBART01G42230, OBART01G42250, OBART01G42290, OBART01G42300, OBART01G42320, OBART01G42340, OBART01G42350, OBART01G42370, OBART01G42380, OBART01G42410, OBART01G42430, OBART01G42440, OBART01G42450, OBART01G42460, OBART01G42490,
OBART01G42520, OBART01G42550, OBART01G42590, OBART01G42600, OBART01G42620, OBART01G42630, OBART01G42650, OBART01G42660, OBART01G42670, OBART01G42700, OBART01G42710, OBART01G42720, OBART01G42750, OBART01G42770, OBART01G42780, OBART01G42800, OBART01G42810, OBART01G42820, OBART01G42850, OBART01G42900, OBART01G42920, OBART01G42960, OBART01G42990, OBART01G43020, OBART01G43070,
OBART01G43120, OBART01G43130, OBART01G43140, OBART01G43170, OBART01G43200, OBART01G43220, OBART01G43260, OBART01G43270, OBART01G43280, OBART01G43290, OBART01G43370, OBART01G43380, OBART01G43400, OBART01G43450, OBART01G43510, OBART01G43540, OBART01G43590, OBART01G43600, OBART01G43610, OBART01G43630, OBART01G43640, OBART01G43660, OBART01G43720, OBART01G43760, OBART01G43810,
OBART01G43820, OBART01G43830, OBART01G43850, OBART01G43880, OBART01G43930, OBART01G43950, OBART01G43960, OBART01G43970, OBART01G43980, OBART01G44010, OBART01G44100, OBART01G44130, OBART01G44140, OBART01G44160, OBART01G44180, OBART01G44210, OBART01G44230, OBART01G44280, OBART01G44320, OBART01G44330, OBART01G44340, OBART01G44370, OBART01G44380, OBART01G44420, OBART01G44440,
OBART01G44470, OBART01G44500, OBART01G44510, OBART01G44540, OBART01G44580, OBART01G44590, OBART01G44640, OBART01G44650, OBART01G44660, OBART01G44680, OBART01G44690, OBART01G44700, OBART01G44710, OBART01G44720, OBART01G44730, OBART01G44740, OBART01G44760, OBART01G44800, OBART01G44810, OBART01G44820, OBART01G44850, OBART01G44880, OBART01G44960, OBART01G44970, OBART01G44990,
OBART01G45010, OBART01G45040, OBART01G45070, OBART01G45080, OBART01G45090, OBART01G45120, OBART01G45160, OBART01G45170, OBART01G45180, OBART01G45190, OBART01G45200, OBART01G45220, OBART01G45230, OBART01G45240, OBART01G45250, OBART01G45260, OBART01G45280, OBART01G45330, OBART01G45340, OBART01G45410, OBART01G45420, OBART01G45430, OBART01G45450, OBART01G45470, OBART01G45480,
OBART01G45570, OBART01G45580, OBART01G45620, OBART01G45660, OBART01G45670, OBART01G45760, OBART01G45770, OBART01G45780, OBART01G45790, OBART01G45800, OBART01G45840, OBART01G45870, OBART01G45890, OBART01G45900, OBART01G45930, OBART01G45950, OBART01G45970, OBART02G00010, OBART02G00020, OBART02G00030, OBART02G00040, OBART02G00080, OBART02G00120, OBART02G00140, OBART02G00150

Regulon: OBART02G35950 targets
